One subsystem of EMBL GEMs Nocardiopsis salina YIM 90010, a genome-scale metabolic model of Nocardiopsis salina YIM 90010: 20 reactions and 2 genes.
The model file names no subsystems; reactions are grouped by the subsystem or pathway that their identifiers have in BiGG, VMH, KEGG or MetaCyc, so a group may be only a fragment of its pathway.

reaction | equation | compartment | EC | gene rule | PMID
3,4DHBZt2 | 3,4-Dihydroxybenzoate [extracellular space] ⇌ 3,4-Dihydroxybenzoate [periplasm] | several | - | - | -
3-methylbutanoic acid transport via diffusion (extracellular to periplasm) | 3-Methylbutanoic acid [extracellular space] ⇌ 3-Methylbutanoic acid [periplasm] | several | - | WP_017614937.1 | -
3OXOADPt LPAREN ex RPAREN | 3-Oxoadipate [extracellular space] ⇌ 3-Oxoadipate [periplasm] | several | - | - | -
4-hydroxybenzaldehyde transport via diffusion (extracellular to periplasm) | 4-Hydroxybenzaldehyde [extracellular space] ⇌ 4-Hydroxybenzaldehyde [periplasm] | several | - | WP_017614937.1 | -
4-Hydroxybenzoate transport (extracellular) | 4-Hydroxybenzoate [extracellular space] ⇌ 4-Hydroxybenzoate [periplasm] | several | - | WP_017614937.1 | -
Arsenate transporter (extracellular to periplasm) | Arsenate [extracellular space] ⇌ Arsenate [periplasm] | several | - | WP_017614937.1 | -
Butanol transport via diffusion (extracellular to periplasm) | Butanol [extracellular space] ⇌ Butanol [periplasm] | several | - | WP_017614937.1 | -
Benzoate transport via diffusion (extracellular to periplasm) | Benzoate [extracellular space] ⇌ Benzoate [periplasm] | several | - | WP_017614937.1 | -
CHOLS LPAREN ex RPAREN | Choline sulfate [extracellular space] ⇌ Choline sulfate [periplasm] | several | - | - | -
Guanine transport via diffusion (extracellular to periplasm) | Guanine [extracellular space] ⇌ Guanine [periplasm] | several | - | WP_017614937.1 | -
4-hydroxyphenylacetate transport via diffusion (extracellular to periplasm) | 4-Hydroxyphenylacetate [extracellular space] ⇌ 4-Hydroxyphenylacetate [periplasm] | several | - | WP_017616147.1 | -
Isobutyrate transport via diffusion (extracellular to periplasm) | Isobutyrate [extracellular space] ⇌ Isobutyrate [periplasm] | several | - | WP_017614937.1 | -
Xylt1 | M-Xylene [extracellular space] ⇌ M-Xylene [periplasm] | several | - | - | -
Octadecenoate (n-C18:1) transport via facilitated irreversible diffusion (extracellular to periplasm) | Octadecenoate (n-C18:1) [extracellular space] → Octadecenoate (n-C18:1) [periplasm] | several | - | - | -
Oxalate:Formate antiporter (extracellular to periplasm) | Oxalate [extracellular space] ⇌ Oxalate [periplasm] | several | - | WP_017614937.1 | -
Protoheme transport irreversible out via diffusion (periplasm to extracellular) | Protoheme [periplasm] → Protoheme [extracellular space] | several | - | - | -
Toluene  outer membrane porin transport | Toluene [extracellular space] ⇌ Toluene [periplasm] | several | - | WP_017614937.1 | -
Tetradecenoate transport via facilitated irreversible diffusion (extracellular to periplasm) | Tetradecenoate (n-C14:1) [extracellular space] → Tetradecenoate (n-C14:1) [periplasm] | several | - | - | -
Vanillin transport via diffusion  extracellular to periplasm | Vanillin [extracellular space] ⇌ Vanillin [periplasm] | several | - | - | -
Vanillate transport via diffusion  extracellular to periplasm | Vanillate [extracellular space] ⇌ Vanillate [periplasm] | several | - | - | -

Subsystem: Transport, Outer Membrane